Clusters of the STRING functional association network
Organism: Cricetulus griseus
Each line gives the genes, then the name.

Dnase1, I79_017713, I79_017717, I79_019192, I79_019197, I79_025567 -> Deoxyribonuclease I, active site, and Regulation of podocyte apoptotic process
I79_003006, I79_003012, Synj2bp, Arl11, H671_2g6122, Prr5 -> Mixed, incl. HbrB-like, and Islet cell autoantigen 1/Ica1-like
I79_001076, I79_001871, Myadml2, I79_003037, Slc22a23, H671_1g2299, Mok, CUNH17orf99, Tmc6, Syngr3, Lmf1, I79_007908, I79_011377, Grhl3, I79_013929, I79_013931, Tmem211, Tmem181, I79_016340, CgPICR_005622, Syngr1, I79_017652, Znf750, Cilk1, I79_021514, I79_021808, I79_022688, I79_024129, Arhgap29, I79_025322, I79_025483, I79_025981 -> Mostly uncharacterized, incl. Synaptogyrin, and CP2 transcription factor
I79_001871, I79_003037, H671_1g2299, Mok, Syngr3, I79_011377, Grhl3, I79_013929, I79_013931, I79_016340, CgPICR_005622, Syngr1, I79_017652, Znf750, Cilk1, I79_021808, I79_024129, Arhgap29, I79_025322, I79_025483 -> Mixed, incl. CP2 transcription factor, and Ovo-like
Mok, Syngr3, I79_013929, I79_013931, I79_016340, CgPICR_005622, Syngr1, Cilk1, I79_024129, I79_025322, I79_025483 -> Mixed, incl. Synaptogyrin, and Negative regulation of non-motile cilium assembly
Mok, Syngr3, I79_013931, I79_016340, Syngr1, Cilk1 -> Mixed, incl. Synaptogyrin, and NDT80 DNA-binding domain
I79_001871, I79_011377, I79_017652, Znf750, I79_021808 -> Ovo-like, and CP2 transcription factor
I79_001076, Myadml2, Slc22a23, CUNH17orf99, Tmc6, Lmf1, I79_007908, Tmem211, Tmem181, I79_021514, I79_022688, I79_025981 -> Mixed, incl. Lipase maturation factor, and Mechanosensitive ion channel activity
I79_001076, Tmem211, I79_021514, I79_022688, I79_025981 -> Mixed, incl. Jiraiya, and Lateral line system development
I79_000934, Heca, Manbal, Blcap, Znf408, Gmeb1, I79_004177, Snx20, Plekha3, Znf341, I79_007519, I79_007976, Gmeb2, Zgpat, Rspry1, Plekha8, Znrf2, Gpatch3, Fam193a, Znf574, I79_017712, I79_017715, I79_017716 -> Mixed, incl. Regulation of mitotic cell cycle, embryonic, and Glucocorticoid modulatory element-binding protein 1/2
I79_000934, Manbal, Blcap, Gmeb1, I79_004177, Znf341, I79_007519, I79_007976, Gmeb2, Zgpat, Fam193a, Znf574, I79_017712, I79_017715, I79_017716 -> Mixed, incl. Regulation of mitotic cell cycle, embryonic, and Glucocorticoid modulatory element-binding protein 1/2
I79_000934, Zgpat, I79_017712, I79_017715, I79_017716 -> Regulation of mitotic cell cycle, embryonic, and dTMP catabolic process
Blcap, Gmeb1, I79_004177, Znf341, I79_007519, Gmeb2, Fam193a -> Mixed, incl. Glucocorticoid modulatory element-binding protein 1/2, and FAM193 family
Ssr3, Krtcap2, Ssr1, Ssr2, Ssr4, Ostc -> Mixed, incl. Oligosaccharyltransferase complex subunit OSTC, and Sec61 translocon complex
Znf408, Plekha3, Rspry1, Plekha8, Znrf2, Gpatch3 -> Mixed, incl. Ceramide 1-phosphate transport, and E3 ubiquitin-protein ligase RNF123/RSPRY1-like
Slc7a5, I79_000264, I79_000278, I79_000381, I79_001019, Slc3a1, Slc7a1, Slc38a10, Slc25a35, Slc1a2, Slc7a2, I79_005455, I79_005456, I79_008575, Slc7a9, Slc2a1, I79_009525, Slc7a4, Slc7a14, Alkbh2, Slc1a3, Slc5a1, Slc7a6, Slc1a6, Slc7a7, Slc7a8, Slc43a1, Slc1a1, I79_014448, Slc38a2, I79_018776, I79_018852, Slc7a10, Slc2a2, Slc7a3, Slc3a2, Slc43a2 -> Amino acid transport across the plasma membrane, and Glutamate:sodium symporter activity
Slc7a5, I79_000264, I79_000381, I79_001019, Slc3a1, Slc7a1, Slc1a2, Slc7a2, I79_008575, Slc7a9, Slc2a1, I79_009525, Slc7a4, Slc7a14, Alkbh2, Slc1a3, Slc5a1, Slc7a6, Slc1a6, Slc7a7, Slc7a8, Slc43a1, Slc1a1, I79_014448, Slc38a2, I79_018776, I79_018852, Slc7a10, Slc2a2, Slc3a2, Slc43a2 -> Mixed, incl. Amino acid/polyamine transporter I, and Sodium:dicarboxylate symporter
Slc7a5, I79_000381, I79_001019, Slc3a1, Slc7a1, Slc1a2, Slc7a2, Slc7a9, Slc2a1, Slc1a3, Slc5a1, Slc1a6, Slc7a7, Slc7a8, Slc43a1, Slc1a1, Slc38a2, I79_018852, Slc2a2, Slc3a2, Slc43a2 -> Mixed, incl. Sodium:dicarboxylate symporter, and Amino acid/polyamine transporter I
Slc7a5, Slc3a1, Slc1a2, Slc7a2, Slc7a9, Slc1a3, Slc7a7, Slc7a8, Slc43a1, Slc3a2, Slc43a2 -> Mixed, incl. Leucine import across plasma membrane, and Regulation of leucine import
Slc7a5, Slc1a2, Slc1a3, Slc7a8, Slc3a2, Slc43a2 -> Leucine import across plasma membrane, and High-affinity L-glutamate transmembrane transporter activity
I79_000381, I79_001019, Slc7a1, Slc2a1, Slc5a1, Slc1a6, Slc1a1, Slc38a2, I79_018852, Slc2a2 -> Sodium:dicarboxylate symporter, and Intestinal hexose absorption
I79_000381, Slc2a1, Slc1a6, Slc1a1, Slc2a2 -> High-affinity L-glutamate transmembrane transporter activity, and Dehydroascorbic acid transport
I79_001019, Slc7a1, Slc5a1, Slc38a2, I79_018852 -> L-serine transport, and Alpha-glucoside transport
I79_000264, I79_008575, Slc7a14, Alkbh2, Slc7a6, I79_014448, Slc7a10 -> Amino acid/polyamine transporter I, and DNA-N1-methyladenine dioxygenase activity
Mlycd, I79_001031, I79_001735, Slc5a6, I79_002574, Slc1a4, Slc5a5, I79_005119, I79_005371, H671_1g1907, I79_006798, I79_006822, I79_007225, I79_007310, I79_008539, I79_008611, Mfsd4b, I79_012046, Med31, I79_013914, I79_015500, I79_015942, Pdzd11, Cbll1, Slc5a11, I79_022265, Slc2a5, I79_025007 -> Mixed, incl. Sodium/glucose symporter superfamily, and Solute carrier family 13
Mlycd, I79_001031, I79_001735, Slc1a4, Slc5a5, I79_006798, I79_006822, I79_007225, I79_007310, I79_008611, Mfsd4b, I79_012046, Med31, I79_015500, I79_015942, Cbll1, Slc5a11, I79_022265, Slc2a5 -> Solute carrier family 13, and Hexose transmembrane transporter activity
Mlycd, I79_001031, Slc1a4, I79_006798, I79_006822, I79_007225, I79_007310, I79_008611, Med31, I79_015500, I79_015942 -> Solute carrier family 13, and Glucose:sodium symporter activity
Mlycd, I79_001031, Slc1a4, I79_006822, I79_007310, I79_008611 -> Solute carrier family 13, and malonyl-CoA catabolic process
Sec61a2, I79_002493, Sec61b, I79_007763, Sec61g, I79_009951, Samd7, I79_010384, I79_013208, I79_022991 -> Post-translational protein targeting to membrane, translocation
I79_001735, Slc5a5, Mfsd4b, I79_012046, Cbll1 -> Iodide transmembrane transporter activity, and Cellular hexose transport
Slc5a6, I79_002574, I79_005371, H671_1g1907, I79_008539 -> Pantothenate transmembrane transport, and Short-chain fatty acid transport
Slc6a6, Slc5a3, Slc6a11, Slc6a1, Ldlrad3, I79_008628, I79_011569, Slc6a12, Csrnp3, I79_016657, I79_016658, Nfat5 -> Mixed, incl. Gamma-aminobutyric acid:sodium symporter activity, and Protein phosphatase inhibitor 1
Sec61a2, I79_002493, Sec61b, I79_007763, Sec61g -> Post-translational protein targeting to membrane, translocation
Slc6a11, Slc6a1, Slc6a12, I79_016657, I79_016658 -> Reuptake of GABA, and Sodium:neurotransmitter symporter
Synpr, Slc43a3, Syngr4, I79_022705, Slc6a17, Mymk -> Mixed, incl. Leucine transport, and Guanine transport
Znf469, Slco3a1, Slc16a5, Slc16a3, CgPICR_012737, I79_004212, Slc16a7, Asxl1, I79_009191, I79_009864, I79_009915, Umodl1, Tmprss3, Ubash3a, Slc37a1, Slc16a10, Slc39a5, Slc26a2, Slc16a2, Slc16a9, Znf644, I79_017782, I79_018553, Slc16a1, Slco5a1 -> Mixed, incl. Proton-coupled monocarboxylate transport, and Transport of organic anions
Slco3a1, Slc16a3, I79_004212, Slc16a7, I79_009191, I79_009864, I79_009915, Slc16a10, Slc16a2, I79_017782, I79_018553, Slc16a1, Slco5a1 -> Proton-coupled monocarboxylate transport, and Organic anion transporter polypeptide
Slco3a1, I79_009864, I79_009915, Slc16a10, Slc16a2, I79_017782, Slco5a1 -> Organic anion transporter polypeptide, and Thyroid-stimulating hormone secretion
Slc16a3, I79_004212, Slc16a7, I79_009191, I79_018553, Slc16a1 -> Proton-coupled monocarboxylate transport
Znf469, Slc16a5, CgPICR_012737, Asxl1, Umodl1, Tmprss3, Ubash3a, Slc37a1, Slc39a5, Slc26a2, Slc16a9, Znf644 -> Mostly uncharacterized, incl. Biphenyl metabolic process, and Negative regulation of peroxisome proliferator activated receptor signaling pathway
